Betaine biosynthesis via choline pathway in Marinobacter manganoxydans MnI7-9

Class: Amine and polyamine biosynthesis. Proteins placed by automatic annotation (unreviewed entries).

Sub-pathway: betaine from betaine aldehyde
Step 1 of 1: betaine-aldehyde dehydrogenase (EC 1.2.1.8); choline dehydrogenase (EC 1.1.99.1). Genes: betA (KYE_09488, G6YSM2)
  betaine aldehyde + NAD(+) + H2O = glycine betaine + NADH + 2 H(+) [RHEA:15305]
  choline + A = betaine aldehyde + AH2 [RHEA:17433]

Not placed at a step:
Other members. Genes: betI (KYE_09478, G6YSM0)
